Pathway: RNA polymerase - Brevundimonas vancanneytii
KEGG pathway bvy03020
Organism: Brevundimonas vancanneytii (Prokaryotes > Bacteria > Alphaproteobacteria > Brevundimonas)
Projected from a reference pathway through KEGG orthologs, so not all of it need apply to this organism.
Class: Genetic Information Processing > Transcription

## Genes
rpoB (NCTC9239_01066): DNA-directed RNA polymerase subunit beta [K03043; EC 2.7.7.6]
rpoC (NCTC9239_01067): DNA-directed RNA polymerase subunit beta' [K03046; EC 2.7.7.6]
rpoA (NCTC9239_02091): DNA-directed RNA polymerase subunit alpha [K03040; EC 2.7.7.6]
rpoZ (NCTC9239_01187): DNA-directed RNA polymerase subunit omega [K03060; EC 2.7.7.6]
